Lipoprotein biosynthesis (N-acyl transfer) in Microterricola gilva

Class: Protein modification. Proteins placed by automatic annotation (unreviewed entries).

Member: apolipoprotein N-acyltransferase (EC 2.3.1.269). Genes: lnt (EV379_1539, A0A4Q8AL32)
  N-terminal S-1,2-diacyl-sn-glyceryl-L-cysteinyl-[lipoprotein] + a glycerophospholipid = N-acyl-S-1,2-diacyl-sn-glyceryl-L-cysteinyl-[lipoprotein] + a 2-acyl-sn-glycero-3-phospholipid + H(+) [RHEA:48228]
